# Folate biosynthesis - Bacillus weihaiensis
KEGG pathway bwh00790
Organism: Bacillus weihaiensis (Prokaryotes > Bacteria > Bacilli > Bacillus)
Derived from the reference map by orthology, which does not show that the pathway is active here.
Class: Metabolism > Metabolism of cofactors and vitamins

Tetrahydrofolate biosynthesis, GTP => THF (module M00126, complete in this genome)
1. GTP => Formamidopyrimidine nucleoside triphosphate. GTP + H2O <=> Formamidopyrimidine nucleoside triphosphate (R00428, EC 3.5.4.16). Catalysed by GTP cyclohydrolase IA: A9C19_07450; GTP cyclohydrolase IB: A9C19_04075.
2. Formamidopyrimidine nucleoside triphosphate => 2,5-Diaminopyrimidine nucleoside triphosphate. Formamidopyrimidine nucleoside triphosphate + H2O <=> 2,5-Diaminopyrimidine nucleoside triphosphate + Formate (R05046, EC 3.5.4.16). Catalysed by GTP cyclohydrolase IA: A9C19_07450; GTP cyclohydrolase IB: A9C19_04075.
3. 2,5-Diaminopyrimidine nucleoside triphosphate <=> 2,5-Diamino-6-(5'-triphosphoryl-3',4'-trihydroxy-2'-oxopentyl)-amino-4-oxopyrimidine (R05048, EC 3.5.4.16). Catalysed by GTP cyclohydrolase IA: A9C19_07450; GTP cyclohydrolase IB: A9C19_04075.
4. 2,5-Diamino-6-(5'-triphosphoryl-3',4'-trihydroxy-2'-oxopentyl)-amino-4-oxopyrimidine => 7,8-Dihydroneopterin 3'-triphosphate. 7,8-Dihydroneopterin 3'-triphosphate + H2O <=> 2,5-Diamino-6-(5'-triphosphoryl-3',4'-trihydroxy-2'-oxopentyl)-amino-4-oxopyrimidine (R04639, EC 3.5.4.16). Catalysed by GTP cyclohydrolase IA: A9C19_07450; GTP cyclohydrolase IB: A9C19_04075.
5. 7,8-Dihydroneopterin 3'-triphosphate => Dihydroneopterin phosphate. Reaction R04638. No gene is listed for this step.
6. Dihydroneopterin phosphate => 7,8-Dihydroneopterin. Reaction R04621. No gene is listed for this step.
* Alternative to steps 5-6: 7,8-Dihydroneopterin 3'-triphosphate => 7,8-Dihydroneopterin. 7,8-Dihydroneopterin 3'-triphosphate + 3 H2O <=> 7,8-Dihydroneopterin + 3 Orthophosphate (R04620, EC 3.1.3.1). Catalysed by alkaline phosphatase: A9C19_00640, A9C19_00645.
7. 7,8-Dihydroneopterin => 6-(Hydroxymethyl)-7,8-dihydropterin. 7,8-Dihydroneopterin <=> Glycolaldehyde + 6-(Hydroxymethyl)-7,8-dihydropterin (R03504, EC 4.1.2.25). Catalysed by 7,8-dihydroneopterin aldolase/epimerase/oxygenase: A9C19_19510.
8. 6-(Hydroxymethyl)-7,8-dihydropterin => 6-Hydroxymethyl-7,8-dihydropterin diphosphate. ATP + 6-(Hydroxymethyl)-7,8-dihydropterin <=> AMP + 6-Hydroxymethyl-7,8-dihydropterin diphosphate (R03503, EC 2.7.6.3). Catalysed by 2-amino-4-hydroxy-6-hydroxymethyldihydropteridine diphosphokinase: A9C19_19505.
9. From the product of step 7: 6-(Hydroxymethyl)-7,8-dihydropterin => Dihydropteroate. 6-(Hydroxymethyl)-7,8-dihydropterin + 4-Aminobenzoate <=> Dihydropteroate + H2O (R03066, EC 2.5.1.15). Catalysed by dihydropteroate synthase: A9C19_19515.
10. From the product of step 8: 6-Hydroxymethyl-7,8-dihydropterin diphosphate => Dihydropteroate. 6-Hydroxymethyl-7,8-dihydropterin diphosphate + 4-Aminobenzoate <=> Diphosphate + Dihydropteroate (R03067, EC 2.5.1.15). Catalysed by dihydropteroate synthase: A9C19_19515.
11. Dihydropteroate => Dihydrofolate. ATP + Dihydropteroate + L-Glutamate <=> ADP + Orthophosphate + Dihydrofolate (R02237, EC 6.3.2.12, 6.3.2.17). Catalysed by dihydrofolate synthase / folylpolyglutamate synthase: A9C19_05345.
12. Dihydrofolate <=> Tetrahydrofolate. Tetrahydrofolate + NAD+ <=> Dihydrofolate + NADH + H+ (R00936, EC 1.5.1.3). Catalysed by dihydrofolate reductase: A9C19_08010. Alternatively: Tetrahydrofolate + NADP+ <=> Dihydrofolate + NADPH + H+ (R00939, EC 1.5.1.3). Catalysed by dihydrofolate reductase: A9C19_08010.

PreQ1 biosynthesis, GTP => 7-Aminomethyl-7-deazaguanine (module M00988, complete in this genome)
1. GTP => Formamidopyrimidine nucleoside triphosphate. Reaction R00428 (A9C19_07450, A9C19_04075), as in step 1 of module M00126.
2. Formamidopyrimidine nucleoside triphosphate => 2,5-Diaminopyrimidine nucleoside triphosphate. Reaction R05046 (A9C19_07450, A9C19_04075), as in step 2 of module M00126.
3. 2,5-Diaminopyrimidine nucleoside triphosphate => 2,5-Diamino-6-(5'-triphosphoryl-3',4'-trihydroxy-2'-oxopentyl)-amino-4-oxopyrimidine. Reaction R05048 (A9C19_07450, A9C19_04075), as in step 3 of module M00126.
4. 2,5-Diamino-6-(5'-triphosphoryl-3',4'-trihydroxy-2'-oxopentyl)-amino-4-oxopyrimidine => 7,8-Dihydroneopterin 3'-triphosphate. Reaction R04639 (A9C19_07450, A9C19_04075), as in step 4 of module M00126.
5. 7,8-Dihydroneopterin 3'-triphosphate => 6-Carboxy-5,6,7,8-tetrahydropterin. 7,8-Dihydroneopterin 3'-triphosphate + H2O <=> 6-Carboxy-5,6,7,8-tetrahydropterin + Acetaldehyde + Triphosphate (R09959, EC 4.1.2.50). Catalysed by 6-pyruvoyltetrahydropterin/6-carboxytetrahydropterin synthase: A9C19_12705.
6. 6-Carboxy-5,6,7,8-tetrahydropterin => 7-Carboxy-7-carbaguanine. 6-Carboxy-5,6,7,8-tetrahydropterin <=> 7-Carboxy-7-carbaguanine + Ammonia (R10002, EC 4.3.99.3). Catalysed by 7-carboxy-7-deazaguanine synthase: A9C19_12700.
7. 7-Carboxy-7-carbaguanine => 7-Cyano-7-carbaguanine. 2 ATP + Ammonia + 7-Carboxy-7-carbaguanine <=> 2 AMP + 2 Diphosphate + 7-Cyano-7-carbaguanine (R09978, EC 6.3.4.20). Catalysed by 7-cyano-7-deazaguanine synthase: A9C19_12710.
8. 7-Cyano-7-carbaguanine => 7-Aminomethyl-7-carbaguanine. 7-Aminomethyl-7-carbaguanine + 2 NADP+ <=> 7-Cyano-7-carbaguanine + 2 NADPH + 2 H+ (R07605, EC 1.7.1.13). Catalysed by 7-cyano-7-deazaguanine reductase: A9C19_12695.

Molybdenum cofactor biosynthesis, GTP => molybdenum cofactor (module M00880, complete in this genome)
1. GTP => (8S)-3',8-Cyclo-7,8-dihydroguanosine 5'-triphosphate. GTP + S-Adenosyl-L-methionine + Reduced acceptor <=> (8S)-3',8-Cyclo-7,8-dihydroguanosine 5'-triphosphate + 5'-Deoxyadenosine + L-Methionine + Acceptor (R09394, EC 4.1.99.22). Catalysed by GTP 3',8-cyclase: A9C19_08690.
2. (8S)-3',8-Cyclo-7,8-dihydroguanosine 5'-triphosphate => Precursor Z. (8S)-3',8-Cyclo-7,8-dihydroguanosine 5'-triphosphate + H2O <=> Precursor Z + Diphosphate (R11372, EC 4.6.1.17). Catalysed by cyclic pyranopterin monophosphate synthase: A9C19_18485.
3. Precursor Z => Molybdopterin. Precursor Z + 2 Thiocarboxy-[sulfur-carrier protein] <=> Molybdopterin + 2 Sulfur-carrier protein (R09395, EC 2.8.1.12). Catalysed by molybdopterin synthase catalytic subunit: A9C19_12280.
4. Molybdopterin => Adenylated molybdopterin. ATP + Molybdopterin <=> Diphosphate + Adenylated molybdopterin (R09726, EC 2.7.7.75). Catalysed by molybdopterin adenylyltransferase: A9C19_04640.
5. Adenylated molybdopterin => Molybdoenzyme molybdenum cofactor. Adenylated molybdopterin + Molybdate <=> Molybdoenzyme molybdenum cofactor + AMP + H2O (R09735, EC 2.10.1.1). Catalysed by molybdopterin molybdotransferase: A9C19_12290.

Further reactions
* GTP => 2,5-Diamino-6-(5-phospho-D-ribosylamino)pyrimidin-4(3H)-one. GTP + 4 H2O <=> Formate + 2,5-Diamino-6-(5-phospho-D-ribosylamino)pyrimidin-4(3H)-one + 2 Orthophosphate (R00425, EC 3.5.4.25). Catalysed by GTP cyclohydrolase II: A9C19_13530; 3,4-dihydroxy 2-butanone 4-phosphate synthase / GTP cyclohydrolase II: A9C19_07190, A9C19_18775.
* 7,8-Dihydroneopterin 3'-triphosphate => 6-Pyruvoyltetrahydropterin. 7,8-Dihydroneopterin 3'-triphosphate <=> 6-Pyruvoyltetrahydropterin + Triphosphate (R04286, EC 4.2.3.12). Catalysed by 6-pyruvoyltetrahydropterin/6-carboxytetrahydropterin synthase: A9C19_12705.
* 7,8-Dihydroneopterin => 7,8-Dihydroxanthopterin. 7,8-Dihydroneopterin + Oxygen <=> 7,8-Dihydroxanthopterin + Formate + Glycolaldehyde (R11037, EC 1.13.11.81). Catalysed by 7,8-dihydroneopterin aldolase/epimerase/oxygenase: A9C19_19510.
* 7,8-Dihydroneopterin <=> 7,8-Dihydromonapterin (R11073, EC 5.1.99.8). Catalysed by 7,8-dihydroneopterin aldolase/epimerase/oxygenase: A9C19_19510.
* Dihydrofolate <=> Folate. Dihydrofolate + NAD+ <=> Folate + NADH + H+ (R02235, EC 1.5.1.3). Catalysed by dihydrofolate reductase: A9C19_08010.
* Folate => Tetrahydrofolate. Tetrahydrofolate + 2 NAD+ <=> Folate + 2 NADH + 2 H+ (R00937, EC 1.5.1.3). Catalysed by dihydrofolate reductase: A9C19_08010.
* Tetrahydrofolate <=> THF-L-glutamate. ATP + Tetrahydrofolate + L-Glutamate <=> ADP + Orthophosphate + THF-L-glutamate (R00942, EC 6.3.2.17). Catalysed by dihydrofolate synthase / folylpolyglutamate synthase: A9C19_05345.
* Folate => Tetrahydrofolate. Tetrahydrofolate + 2 NADP+ <=> Folate + 2 NADPH + 2 H+ (R00940, EC 1.5.1.3). Catalysed by dihydrofolate reductase: A9C19_08010.
* Dihydrofolate <=> Folate. Dihydrofolate + NADP+ <=> Folate + NADPH + H+ (R02236, EC 1.5.1.3). Catalysed by dihydrofolate reductase: A9C19_08010.
* 7,8-Dihydrobiopterin => Tetrahydrobiopterin. Tetrahydrobiopterin + NADP+ <=> 7,8-Dihydrobiopterin + NADPH + H+ (R11765, EC 1.5.1.3). Catalysed by dihydrofolate reductase: A9C19_08010.
* Molybdoenzyme molybdenum cofactor => Guanylyl molybdenum cofactor. Molybdoenzyme molybdenum cofactor + GTP <=> Guanylyl molybdenum cofactor + Diphosphate (R11581, EC 2.7.7.77). Catalysed by molybdenum cofactor guanylyltransferase: A9C19_12295.
* 4-Amino-4-deoxychorismate => 4-Aminobenzoate. 4-Amino-4-deoxychorismate <=> 4-Aminobenzoate + Pyruvate (R05553, EC 4.1.3.38). Catalysed by 4-amino-4-deoxychorismate lyase: A9C19_19520.
* Chorismate => 4-Amino-4-deoxychorismate. Chorismate + 2 L-Glutamine + H2O <=> 4-Amino-4-deoxychorismate + 2 L-Glutamate + Ammonia (R12939, EC 2.6.1.123). Catalysed by 4-amino-4-deoxychorismate synthase (2-amino-4-deoxychorismate-forming) component II: A9C19_19525; 4-amino-4-deoxychorismate synthase (2-amino-4-deoxychorismate-forming) component I: A9C19_19530.
* THF-polyglutamate <=> THF-polyglutamate. ATP + THF-polyglutamate(n) + L-Glutamate <=> ADP + Orthophosphate + THF-polyglutamate(n+1) (R04241, EC 6.3.2.17). Catalysed by dihydrofolate synthase / folylpolyglutamate synthase: A9C19_05345.

Modules complete in this genome
* Tetrahydrofolate biosynthesis, GTP => THF (M00126)
* Molybdenum cofactor biosynthesis, GTP => molybdenum cofactor (M00880)
* PreQ1 biosynthesis, GTP => 7-Aminomethyl-7-deazaguanine (M00988)
